MapMan bin: Protein homeostasis > autophagy > nucleation complexes > regulatory component VPS30/ATG6
Species: Citrus clementina
Database: MapMan bin assignment (PLAZA 5.0)
Identifier: 19.3.2.2
Parent bin: Protein homeostasis > autophagy > nucleation complexes

Genes assigned to this bin (1):
- LOC18048564 (beclin-1-like protein)
